Organism: Raoultella planticola ATCC 33531
Category: Metabolic
Propagated by homology from PW001020

## Description
Fatty acid oxidation is also known as beta-oxidation. Fatty acids are an important energy source because they are anhydrous and can be reduced. Fatty acids are good sources of energy as they yield more energy than carbohydrates. The fatty acid oxidation pathway degrades fatty acids into acetyl-CoA under anaerobic and aerobic conditions. Enzymes of this pathway can process short and long chain fatty acids. The first step in the pathway is the conversion of acyl-CoA to enoyl-CoA. The pathway continues in a cycle, each turn removing two carbon atoms from the input acyl-CoA to produce acetyl-CoA. Each turn also produces NADH.

## Compounds and other labels in the diagram
(2E)-Dodecenoyl-CoA; 3-Hydroxydodecanoyl-CoA; 3-Oxododecanoyl-CoA; Acetyl-CoA; Adenosine monophosphate; Adenosine triphosphate; an oxidized electron-transfer flavoprotein ; Coenzyme A; Decanoyl-CoA; Dodecanoic acid; Fatty acid; Hydrogen Ion; Lauroyl-CoA; NAD; NADH; Reduced electron-transfer flavoprotein; Water

## Reactions among these elements
1. Lauroyl-CoA + Hydrogen Ion + an oxidized electron-transfer flavoprotein  => (2E)-Dodecenoyl-CoA + Reduced electron-transfer flavoprotein

Pathway: Fatty Acid Oxidation (Laurate) (PW684191)